A KEGG organism pathway
Organism: Brevundimonas sp. AJA228-03 (Prokaryotes > Bacteria > Alphaproteobacteria > Brevundimonas)
Projected from a reference pathway through KEGG orthologs, so not all of it need apply to this organism.

Reaction sequence 1 (genes listed for only part of it)
Step 1: GTP => Formamidopyrimidine nucleoside triphosphate. GTP + H2O <=> Formamidopyrimidine nucleoside triphosphate (R00428, EC 3.5.4.16). Catalysed by GTP cyclohydrolase IA: folE (HZ989_07680).
Step 2: Formamidopyrimidine nucleoside triphosphate => 2,5-Diaminopyrimidine nucleoside triphosphate. Formamidopyrimidine nucleoside triphosphate + H2O <=> 2,5-Diaminopyrimidine nucleoside triphosphate + Formate (R05046, EC 3.5.4.16). Catalysed by GTP cyclohydrolase IA: folE.
Step 3: 2,5-Diaminopyrimidine nucleoside triphosphate <=> 2,5-Diamino-6-(5'-triphosphoryl-3',4'-trihydroxy-2'-oxopentyl)-amino-4-oxopyrimidine (R05048, EC 3.5.4.16). Catalysed by GTP cyclohydrolase IA: folE.
Step 4: 2,5-Diamino-6-(5'-triphosphoryl-3',4'-trihydroxy-2'-oxopentyl)-amino-4-oxopyrimidine => 7,8-Dihydroneopterin 3'-triphosphate. 7,8-Dihydroneopterin 3'-triphosphate + H2O <=> 2,5-Diamino-6-(5'-triphosphoryl-3',4'-trihydroxy-2'-oxopentyl)-amino-4-oxopyrimidine (R04639, EC 3.5.4.16). Catalysed by GTP cyclohydrolase IA: folE.
Step 5: 7,8-Dihydroneopterin 3'-triphosphate => Dihydroneopterin phosphate. Reaction R04638. No gene is listed for this step.
Step 6: Dihydroneopterin phosphate => 7,8-Dihydroneopterin. Reaction R04621. No gene is listed for this step.
Alternative to steps 5-6: 7,8-Dihydroneopterin 3'-triphosphate => 7,8-Dihydroneopterin. 7,8-Dihydroneopterin 3'-triphosphate + 3 H2O <=> 7,8-Dihydroneopterin + 3 Orthophosphate (R04620, EC 3.1.3.1). Catalysed by alkaline phosphatase D: HZ989_13020, HZ989_13110.
Step 7: 7,8-Dihydroneopterin => 6-(Hydroxymethyl)-7,8-dihydropterin. 7,8-Dihydroneopterin <=> Glycolaldehyde + 6-(Hydroxymethyl)-7,8-dihydropterin (R03504, EC 4.1.2.25). Catalysed by 7,8-dihydroneopterin aldolase/epimerase/oxygenase: folB (HZ989_14460).
Step 8: 6-(Hydroxymethyl)-7,8-dihydropterin => 6-Hydroxymethyl-7,8-dihydropterin diphosphate. ATP + 6-(Hydroxymethyl)-7,8-dihydropterin <=> AMP + 6-Hydroxymethyl-7,8-dihydropterin diphosphate (R03503, EC 2.7.6.3). Catalysed by 2-amino-4-hydroxy-6-hydroxymethyldihydropteridine diphosphokinase: folK (HZ989_11595).
Step 9: From the product of step 7: 6-(Hydroxymethyl)-7,8-dihydropterin => Dihydropteroate. 6-(Hydroxymethyl)-7,8-dihydropterin + 4-Aminobenzoate <=> Dihydropteroate + H2O (R03066, EC 2.5.1.15). Catalysed by dihydropteroate synthase: folP (HZ989_14660).
Step 10: From the product of step 8: 6-Hydroxymethyl-7,8-dihydropterin diphosphate => Dihydropteroate. 6-Hydroxymethyl-7,8-dihydropterin diphosphate + 4-Aminobenzoate <=> Diphosphate + Dihydropteroate (R03067, EC 2.5.1.15). Catalysed by dihydropteroate synthase: folP.
Step 11: Dihydropteroate => Dihydrofolate. ATP + Dihydropteroate + L-Glutamate <=> ADP + Orthophosphate + Dihydrofolate (R02237, EC 6.3.2.12, 6.3.2.17). Catalysed by dihydrofolate synthase / folylpolyglutamate synthase: HZ989_00480.
Step 12: Dihydrofolate <=> Tetrahydrofolate. Tetrahydrofolate + NAD+ <=> Dihydrofolate + NADH + H+ (R00936, EC 1.5.1.3). Catalysed by dihydrofolate reductase: HZ989_11445. Alternatively: Tetrahydrofolate + NADP+ <=> Dihydrofolate + NADPH + H+ (R00939, EC 1.5.1.3). Catalysed by dihydrofolate reductase: HZ989_11445.

Reaction sequence 2
Step 1: GTP => Formamidopyrimidine nucleoside triphosphate. Reaction R00428 (folE), as in step 1 of reaction sequence 1.
Step 2: Formamidopyrimidine nucleoside triphosphate => 2,5-Diaminopyrimidine nucleoside triphosphate. Reaction R05046 (folE), as in step 2 of reaction sequence 1.
Step 3: 2,5-Diaminopyrimidine nucleoside triphosphate => 2,5-Diamino-6-(5'-triphosphoryl-3',4'-trihydroxy-2'-oxopentyl)-amino-4-oxopyrimidine. Reaction R05048 (folE), as in step 3 of reaction sequence 1.
Step 4: 2,5-Diamino-6-(5'-triphosphoryl-3',4'-trihydroxy-2'-oxopentyl)-amino-4-oxopyrimidine => 7,8-Dihydroneopterin 3'-triphosphate. Reaction R04639 (folE), as in step 4 of reaction sequence 1.
Step 5: 7,8-Dihydroneopterin 3'-triphosphate => 6-Carboxy-5,6,7,8-tetrahydropterin. 7,8-Dihydroneopterin 3'-triphosphate + H2O <=> 6-Carboxy-5,6,7,8-tetrahydropterin + Acetaldehyde + Triphosphate (R09959, EC 4.1.2.50). Catalysed by 6-pyruvoyltetrahydropterin/6-carboxytetrahydropterin synthase: HZ989_14455.
Step 6: 6-Carboxy-5,6,7,8-tetrahydropterin => 7-Carboxy-7-carbaguanine. 6-Carboxy-5,6,7,8-tetrahydropterin <=> 7-Carboxy-7-carbaguanine + Ammonia (R10002, EC 4.3.99.3). Catalysed by 7-carboxy-7-deazaguanine synthase: queE (HZ989_11185).
Step 7: 7-Carboxy-7-carbaguanine => 7-Cyano-7-carbaguanine. 2 ATP + Ammonia + 7-Carboxy-7-carbaguanine <=> 2 AMP + 2 Diphosphate + 7-Cyano-7-carbaguanine (R09978, EC 6.3.4.20). Catalysed by 7-cyano-7-deazaguanine synthase: queC (HZ989_11190).
Step 8: 7-Cyano-7-carbaguanine => 7-Aminomethyl-7-carbaguanine. 7-Aminomethyl-7-carbaguanine + 2 NADP+ <=> 7-Cyano-7-carbaguanine + 2 NADPH + 2 H+ (R07605, EC 1.7.1.13). Catalysed by 7-cyano-7-deazaguanine reductase: queF (HZ989_07035).

Reaction sequence 3
Step 1: GTP => (8S)-3',8-Cyclo-7,8-dihydroguanosine 5'-triphosphate. GTP + S-Adenosyl-L-methionine + Reduced acceptor <=> (8S)-3',8-Cyclo-7,8-dihydroguanosine 5'-triphosphate + 5'-Deoxyadenosine + L-Methionine + Acceptor (R09394, EC 4.1.99.22). Catalysed by GTP 3',8-cyclase: moaA (HZ989_01945).
Step 2: (8S)-3',8-Cyclo-7,8-dihydroguanosine 5'-triphosphate => Precursor Z. (8S)-3',8-Cyclo-7,8-dihydroguanosine 5'-triphosphate + H2O <=> Precursor Z + Diphosphate (R11372, EC 4.6.1.17). Catalysed by cyclic pyranopterin monophosphate synthase: moaC (HZ989_01925).
Step 3: Precursor Z => Molybdopterin. Precursor Z + 2 Thiocarboxy-[sulfur-carrier protein] <=> Molybdopterin + 2 Sulfur-carrier protein (R09395, EC 2.8.1.12). Catalysed by molybdopterin synthase catalytic subunit: HZ989_01935.
Step 4: Molybdopterin => Adenylated molybdopterin. ATP + Molybdopterin <=> Diphosphate + Adenylated molybdopterin (R09726, EC 2.7.7.75). Catalysed by molybdopterin adenylyltransferase: moaB (HZ989_01930).
Step 5: Adenylated molybdopterin => Molybdoenzyme molybdenum cofactor. Adenylated molybdopterin + Molybdate <=> Molybdoenzyme molybdenum cofactor + AMP + H2O (R09735, EC 2.10.1.1). Catalysed by molybdopterin molybdotransferase: HZ989_01920.

Further reactions
GTP => 2,5-Diamino-6-(5-phospho-D-ribosylamino)pyrimidin-4(3H)-one. GTP + 4 H2O <=> Formate + 2,5-Diamino-6-(5-phospho-D-ribosylamino)pyrimidin-4(3H)-one + 2 Orthophosphate (R00425, EC 3.5.4.25). Catalysed by 3,4-dihydroxy 2-butanone 4-phosphate synthase / GTP cyclohydrolase II: ribB (HZ989_09590).
7,8-Dihydroneopterin 3'-triphosphate => 6-Pyruvoyltetrahydropterin. 7,8-Dihydroneopterin 3'-triphosphate <=> 6-Pyruvoyltetrahydropterin + Triphosphate (R04286, EC 4.2.3.12). Catalysed by 6-pyruvoyltetrahydropterin/6-carboxytetrahydropterin synthase: HZ989_14455.
7,8-Dihydroneopterin => 7,8-Dihydroxanthopterin. 7,8-Dihydroneopterin + Oxygen <=> 7,8-Dihydroxanthopterin + Formate + Glycolaldehyde (R11037, EC 1.13.11.81). Catalysed by 7,8-dihydroneopterin aldolase/epimerase/oxygenase: folB.
7,8-Dihydroneopterin <=> 7,8-Dihydromonapterin (R11073, EC 5.1.99.8). Catalysed by 7,8-dihydroneopterin aldolase/epimerase/oxygenase: folB.
Dihydrofolate <=> Folate. Dihydrofolate + NAD+ <=> Folate + NADH + H+ (R02235, EC 1.5.1.3). Catalysed by dihydrofolate reductase: HZ989_11445.
Folate => Tetrahydrofolate. Tetrahydrofolate + 2 NAD+ <=> Folate + 2 NADH + 2 H+ (R00937, EC 1.5.1.3). Catalysed by dihydrofolate reductase: HZ989_11445.
Tetrahydrofolate <=> THF-L-glutamate. ATP + Tetrahydrofolate + L-Glutamate <=> ADP + Orthophosphate + THF-L-glutamate (R00942, EC 6.3.2.17). Catalysed by dihydrofolate synthase / folylpolyglutamate synthase: HZ989_00480.
Folate => Tetrahydrofolate. Tetrahydrofolate + 2 NADP+ <=> Folate + 2 NADPH + 2 H+ (R00940, EC 1.5.1.3). Catalysed by dihydrofolate reductase: HZ989_11445.
Dihydrofolate <=> Folate. Dihydrofolate + NADP+ <=> Folate + NADPH + H+ (R02236, EC 1.5.1.3). Catalysed by dihydrofolate reductase: HZ989_11445.
Tetrahydrobiopterin => 4a-Hydroxytetrahydrobiopterin. L-Phenylalanine + Tetrahydrobiopterin + Oxygen <=> L-Tyrosine + 4a-Hydroxytetrahydrobiopterin (R07211, EC 1.14.16.1). Catalysed by phenylalanine-4-hydroxylase: HZ989_12610.
4a-Hydroxytetrahydrobiopterin => Dihydrobiopterin. 4a-Hydroxytetrahydrobiopterin <=> Dihydrobiopterin + H2O (R04734, EC 4.2.1.96). Catalysed by 4a-hydroxytetrahydrobiopterin dehydratase: HZ989_01895.
7,8-Dihydrobiopterin => Tetrahydrobiopterin. Tetrahydrobiopterin + NADP+ <=> 7,8-Dihydrobiopterin + NADPH + H+ (R11765, EC 1.5.1.3). Catalysed by dihydrofolate reductase: HZ989_11445.
Chorismate => 4-Amino-4-deoxychorismate. Chorismate + L-Glutamine <=> 4-Amino-4-deoxychorismate + L-Glutamate (R01716, EC 2.6.1.85). Catalysed by para-aminobenzoate synthetase component I: HZ989_00915.
THF-polyglutamate <=> THF-polyglutamate. ATP + THF-polyglutamate(n) + L-Glutamate <=> ADP + Orthophosphate + THF-polyglutamate(n+1) (R04241, EC 6.3.2.17). Catalysed by dihydrofolate synthase / folylpolyglutamate synthase: HZ989_00480.

Compounds on the reference map, across all species
GTP; Tetrahydrofolate; 5-Phospho-alpha-D-ribose 1-diphosphate; 4-Hydroxybenzoate; Chorismate; Glycolaldehyde; Dihydrobiopterin; Tetrahydrobiopterin; Dihydrofolate; Folate; 4-Aminobenzoate; Sepiapterin; Dihydropteroate; 5,6,7,8-Tetrahydromethanopterin; 6-(Hydroxymethyl)-7,8-dihydropterin; 2,5-Diamino-6-(5-phospho-D-ribosylamino)pyrimidin-4(3H)-one; Pyrimidodiazepine; 7,8-Dihydrobiopterin; THF-polyglutamate; 6-Pyruvoyltetrahydropterin; 6-Lactoyl-5,6,7,8-tetrahydropterin; 6-Hydroxymethyl-7,8-dihydropterin diphosphate; 7,8-Dihydroneopterin; 7,8-Dihydroneopterin 3'-triphosphate; Formamidopyrimidine nucleoside triphosphate; 2,5-Diaminopyrimidine nucleoside triphosphate; Molybdopterin; Dihydroneopterin phosphate; Neopterin; 7,8-Dihydromethanopterin; 2,5-Diamino-6-(5'-triphosphoryl-3',4'-trihydroxy-2'-oxopentyl)-amino-4-oxopyrimidine; Biopterin; THF-L-glutamate; 4-Amino-4-deoxychorismate; 4a-Hydroxytetrahydrobiopterin; 7-Cyano-7-carbaguanine; 7-Aminomethyl-7-carbaguanine; Molybdoenzyme molybdenum cofactor; Precursor Z; Tetrahydrosarcinapterin; Adenylated molybdopterin; Guanylyl molybdenum cofactor; 6-Carboxy-5,6,7,8-tetrahydropterin; 7-Carboxy-7-carbaguanine; L-threo-Tetrahydrobiopterin; 4-(beta-D-Ribofuranosyl)aniline 5'-phosphate; N-[(7,8-Dihydropterin-6-yl)methyl]-4-(beta-D-ribofuranosyl)aniline 5'-phosphate; 7,8-Dihydroneopterin 2'-phosphate; 7,8-Dihydroneopterin 2',3'-cyclic phosphate; 5,6,7,8-Tetrahydromonapterin; 7,8-Dihydromonapterin; 7,8-Dihydroxanthopterin; 7,8-Dihydromonapterin 3'-triphosphate; 4-(beta-D-Ribofuranosyl)phenol 5'-phosphate; (8S)-3',8-Cyclo-7,8-dihydroguanosine 5'-triphosphate; Cytidylyl molybdenum cofactor; Thio-molybdenum cofactor; 6-(1'-Hydroxy-2'-oxopropyl)-tetrahydropterin

Name of this pathway: Folate biosynthesis - Brevundimonas sp. AJA228-03
KEGG pathway brea00790
Class: Metabolism > Metabolism of cofactors and vitamins

Modules complete in this genome
Tetrahydrofolate biosynthesis, GTP => THF (M00126)
Molybdenum cofactor biosynthesis, GTP => molybdenum cofactor (M00880)
PreQ1 biosynthesis, GTP => 7-Aminomethyl-7-deazaguanine (M00988)

Related pathways
Purine metabolism; Benzoate degradation; Phenylalanine, tyrosine and tryptophan biosynthesis; One carbon pool by folate; Methane metabolism
